Organism: Actinidia chinensis
Source: MapMan bin assignment (PLAZA 5.0)

Genes assigned to this bin (4):
Actinidia08793, Actinidia09072, Actinidia15977, Actinidia24001

MapMan bin: Protein homeostasis > protein quality control > plastidial Hsp70 chaperone system > co-chaperone (Hsp40)
Identifier: 19.1.4.2
Parent bin: Protein homeostasis > protein quality control > plastidial Hsp70 chaperone system
